Organism: Anopheles gambiae. Proteins placed by automatic annotation (unreviewed entries).

Sub-pathway: glutathione from L-cysteine and L-glutamate
Step 2 of 2: glutathione synthase (EC 6.3.2.3). Genes: AGAP000534 (A0A1S4G947)
  gamma-L-glutamyl-L-cysteine + glycine + ATP = glutathione + ADP + phosphate + H(+) [RHEA:13557]

Not placed at a step:
Other members. Genes: 1280630 (Q7PV54)

Pathway: glutathione biosynthesis (sulfur metabolism) in Anopheles gambiae.
